Pathway: Steroid degradation - Pseudomonas kurunegalensis
KEGG pathway pkk00984
Organism: Pseudomonas kurunegalensis (Prokaryotes > Bacteria > other Gammaproteobacteria > Pseudomonas)
Derived from the reference map by orthology, which does not show that the pathway is active here.
Class: Metabolism > Xenobiotics biodegradation and metabolism

## Reactions
* 3-[(3aS,4S,5R,7aS)-5-Hydroxy-7a-methyl-1-oxooctahydro-1H-inden-4-yl]-3-oxopropanoyl-CoA => Acetyl-CoA + (3aS,4S,5R,7aS)-5-Hydroxy-7a-methyl-1-oxooctahydro-1H-indene-4-carboxyl-CoA. 3-[(3aS,4S,5R,7aS)-5-Hydroxy-7a-methyl-1-oxooctahydro-1H-inden-4-yl]-3-oxopropanoyl-CoA + CoA <=> (3aS,4S,5R,7aS)-5-Hydroxy-7a-methyl-1-oxooctahydro-1H-indene-4-carboxyl-CoA + Acetyl-CoA (R13479, EC 2.3.1.16). Catalysed by acetyl-CoA acyltransferase: fadA (QQ992_08610).
* 9-Carboxy-6-methyl-3,7-dioxononanoyl-CoA => Acetyl-CoA + 7-Carboxy-4-methyl-5-oxoheptanoyl-CoA. 9-Carboxy-6-methyl-3,7-dioxononanoyl-CoA + CoA <=> 7-Carboxy-4-methyl-5-oxoheptanoyl-CoA + Acetyl-CoA (R13483, EC 2.3.1.16). Catalysed by acetyl-CoA acyltransferase: fadA.
* 3,24-Dioxocholest-4-en-26-oyl-CoA => Propanoyl-CoA + 3-Oxochol-4-en-24-oyl-CoA. 3,24-Dioxocholest-4-en-26-oyl-CoA + CoA <=> 3-Oxochol-4-en-24-oyl-CoA + Propanoyl-CoA (R13467, EC 2.3.1.16). Catalysed by acetyl-CoA acyltransferase: fadA.
* 3,22-Dioxochol-4-en-24-oyl-CoA => Acetyl-CoA + 3-Oxopregnene-20-carboxyl-CoA. 3,22-Dioxochol-4-en-24-oyl-CoA + CoA <=> 3-Oxopregnene-20-carboxyl-CoA + Acetyl-CoA (R13471, EC 2.3.1.16). Catalysed by acetyl-CoA acyltransferase: fadA.

## Other genes on the map
* QQ992_10935: flavin reductase family protein
